# Selenocompound metabolism - Vreelandella sulfidaeris
KEGG pathway hsr00450
Organism: Vreelandella sulfidaeris (Prokaryotes > Bacteria > other Gammaproteobacteria > Vreelandella)
Genes are placed on KEGG's reference pathway by orthology. The organism may not use every step.
Class: Metabolism > Metabolism of other amino acids

[Reactions]
L-Selenocysteine => L-Alanine + Hydrogen selenide. L-Selenocysteine + Reduced acceptor <=> Hydrogen selenide + L-Alanine + Acceptor (R03599, EC 4.4.1.16). Catalysed by cysteine desulfurase / selenocysteine lyase: HSBAA_40360.
Selenate => Adenylyl selenate. ATP + Selenate <=> Diphosphate + Adenylyl selenate (R04929, EC 2.7.7.4). Catalysed by sulfate adenylyltransferase subunit 1: HSBAA_22780.
L-Selenocystathionine => Selenohomocysteine. L-Selenocystathionine + H2O <=> Selenohomocysteine + Ammonia + Pyruvate (R04941, EC 4.4.1.13). Catalysed by cysteine-S-conjugate beta-lyase: HSBAA_06100.
Selenohomocysteine => L-Selenomethionine. Selenohomocysteine + 5-Methyltetrahydropteroyltri-L-glutamate <=> L-Selenomethionine + Tetrahydropteroyltri-L-glutamate (R09365, EC 2.1.1.13, 2.1.1.14). Catalysed by 5-methyltetrahydrofolate--homocysteine methyltransferase: HSBAA_32770; 5-methyltetrahydropteroyltriglutamate--homocysteine methyltransferase: HSBAA_53640.
